Riboflavin biosynthesis in Nitrospira moscoviensis

Class: Cofactor biosynthesis. Proteins placed by automatic annotation (unreviewed entries).

Sub-pathway: 2-hydroxy-3-oxobutyl phosphate from D-ribulose 5-phosphate
Step 1 of 1: 3,4-dihydroxy-2-butanone-4-phosphate synthase (EC 4.1.99.12); GTP cyclohydrolase II (EC 3.5.4.25). Genes: ribBA (NITMOv2_1297, A0A0K2G9V5)
  D-ribulose 5-phosphate = (2S)-2-hydroxy-3-oxobutyl phosphate + formate + H(+) [RHEA:18457]
  GTP + 4 H2O = 2,5-diamino-6-hydroxy-4-(5-phosphoribosylamino)-pyrimidine + formate + 2 phosphate + 3 H(+) [RHEA:23704]

Sub-pathway: 5-amino-6-(D-ribitylamino)uracil from GTP
Step 2 of 4: diaminohydroxyphosphoribosylaminopyrimidine deaminase (EC 3.5.4.26); 5-amino-6-(5-phosphoribosylamino)uracil reductase (EC 1.1.1.193). Genes: ribD (NITMOv2_3190, A0A0K2GFG4)
  2,5-diamino-6-hydroxy-4-(5-phosphoribosylamino)-pyrimidine + H2O + H(+) = 5-amino-6-(5-phospho-D-ribosylamino)uracil + NH4(+) [RHEA:21868]
  5-amino-6-(5-phospho-D-ribitylamino)uracil + NADP(+) = 5-amino-6-(5-phospho-D-ribosylamino)uracil + NADPH + H(+) [RHEA:17845]

Sub-pathway: riboflavin from 2-hydroxy-3-oxobutyl phosphate and 5-amino-6-(D-ribitylamino)uracil
Step 1 of 2: 6,7-dimethyl-8-ribityllumazine synthase (EC 2.5.1.78). Genes: ribE (NITMOv2_1298, A0A0K2G9T0)
  (2S)-2-hydroxy-3-oxobutyl phosphate + 5-amino-6-(D-ribitylamino)uracil = 6,7-dimethyl-8-(1-D-ribityl)lumazine + phosphate + 2 H2O + H(+) [RHEA:26152]
